RNA processing > RNA modification > tRNA maturation > tRNA methylation > TRM6-TRM61 tRNA adenine-methyltransferase complex > component TRM6
Spirodela polyrhiza, MapMan bin assignment (MapMan store resource 545)

Identifier: 16.2.4.12.1.2
Parent bin: RNA processing > RNA modification > tRNA maturation > tRNA methylation > TRM6-TRM61 tRNA adenine-methyltransferase complex

Genes assigned to this bin (1):
- spipo17g0030500
